Fatty acid beta-oxidation in Chryseolinea soli

Class: Lipid metabolism. Proteins placed by automatic annotation (unreviewed entries).

Member: 3-hydroxyacyl-CoA dehydrogenase (EC 1.1.1.35). Genes: D4L85_08615 (A0A385SIA5)
  a (3S)-3-hydroxyacyl-CoA + NAD(+) = a 3-oxoacyl-CoA + NADH + H(+) [RHEA:22432]
